Organism: Sulfodiicoccus acidiphilus. Proteins placed by automatic annotation (unreviewed entries).

Sub-pathway: L-alpha-aminoadipate from 2-oxoglutarate
Step 1 of 5: homocitrate synthase (EC 2.3.3.14). Genes: HS1genome_0048 (A0A348B0F7)
  acetyl-CoA + 2-oxoglutarate + H2O = (2R)-homocitrate + CoA + H(+) [RHEA:12929]

Sub-pathway: L-lysine from L-alpha-aminoadipate (Thermus route)
Step 2 of 5: [amino-group carrier protein]-L-2-aminoadipate 6-kinase (EC 2.7.2.17); [amino-group carrier protein]-L-glutamate 6-kinase (EC 2.7.2.19). Genes: lysZ (HS1genome_0845, A0A348B2Q4)
  [amino-group carrier protein]-C-terminal-N-(1,4-dicarboxybutan-1-yl)-L-glutamine + ATP = [amino-group carrier protein]-C-terminal-N-(1-carboxy-5-phosphooxy-5-oxopentan-1-yl)-L-glutamine + ADP [RHEA:41944]
  [amino-group carrier protein]-C-terminal-gamma-(L-glutamyl)-L-glutamate + ATP = [amino-group carrier protein]-C-terminal-gamma-(5-phospho-L-glutamyl)-L-glutamate + ADP [RHEA:52632]
Step 3 of 5: [amino-group carrier protein]-6-phospho-L-2-aminoadipate reductase (EC 1.2.1.103); [amino-group carrier protein]-5-phospho-L-glutamate reductase (EC 1.2.1.106). Genes: lysY (HS1genome_0844, A0A348B2Q3)
  [amino-group carrier protein]-C-terminal-N-(1-carboxy-5-oxopentan-1-yl)-L-glutamine + phosphate + NADP(+) = [amino-group carrier protein]-C-terminal-N-(1-carboxy-5-phosphooxy-5-oxopentan-1-yl)-L-glutamine + NADPH + H(+) [RHEA:41948]
  [amino-group carrier protein]-C-terminal-gamma-(L-glutamyl-5-semialdehyde)-L-glutamate + phosphate + NADP(+) = [amino-group carrier protein]-C-terminal-gamma-(5-phospho-L-glutamyl)-L-glutamate + NADPH + H(+) [RHEA:52668]
Step 4 of 5: [amino group carrier protein]-gamma-(L-lysyl)-L-glutamate aminotransferase (EC 2.6.1.118); [amino-group carrier protein]-gamma-(L-ornithyl)-L-glutamate aminotransferase (EC 2.6.1.124). Genes: lysJ (HS1genome_0849, A0A348B2Q8)
  [amino-group carrier protein]-C-terminal-gamma-(L-lysyl)-L-glutamate + 2-oxoglutarate = [amino-group carrier protein]-C-terminal-N-(1-carboxy-5-oxopentan-1-yl)-L-glutamine + L-glutamate [RHEA:41952]
  [amino-group carrier protein]-C-terminal-gamma-(L-ornithyl)-L-glutamate + 2-oxoglutarate = [amino-group carrier protein]-C-terminal-gamma-(L-glutamyl-5-semialdehyde)-L-glutamate + L-glutamate [RHEA:52672]
Step 5 of 5: [amino group carrier protein]-lysine hydrolase (EC 3.5.1.130); [amino group carrier protein]-ornithine hydrolase (EC 3.5.1.132). Genes: lysK (HS1genome_0850, A0A348B2Q9)
  [amino-group carrier protein]-C-terminal-gamma-(L-lysyl)-L-glutamate + H2O = [amino-group carrier protein]-C-terminal-L-glutamate + L-lysine [RHEA:48684]
  [amino-group carrier protein]-C-terminal-gamma-(L-ornithyl)-L-glutamate + H2O = [amino-group carrier protein]-C-terminal-L-glutamate + L-ornithine [RHEA:52676]

Pathway: L-lysine biosynthesis via AAA pathway (amino-acid biosynthesis) in Sulfodiicoccus acidiphilus.
